A KEGG organism pathway
Organism: Hemitrygon akajei (red stingray) (Eukaryotes > Animals > other Vertebrates > Cartilaginous fishes)
Derived from the reference map by orthology, which does not show that the pathway is active here.

Reaction sequence 1
Step 1: (Gal)2 (GlcA)1 (Xyl)1 (Ser)1 => (Gal)2 (GlcA)1 (GlcNAc)1 (Xyl)1 (Ser)1. UDP-N-acetyl-D-glucosamine + G00157 <=> UDP + G00162 (R05930, EC 2.4.1.223). Catalysed by alpha-1,4-N-acetylglucosaminyltransferase EXTL2: extl2 (140737166); alpha-1,4-N-acetylglucosaminyltransferase EXTL3: extl3 (140733403).
Step 2: (Gal)2 (GlcA)1 (GlcNAc)1 (Xyl)1 (Ser)1 => (Gal)2 (GlcA)2 (GlcNAc)1 (Xyl)1 (Ser)1. UDP-D-glucuronate + G00162 <=> UDP + G00163 (R05935, EC 2.4.1.225). Catalysed by glucuronyl/N-acetylglucosaminyl transferase EXT2: ext2 (140729660).
Step 3: (Gal)2 (GlcA)2 (GlcNAc)1 (Xyl)1 (Ser)1 => (Gal)2 (GlcA)2 (GlcNAc)2 (Xyl)1 (Ser)1. UDP-N-acetyl-D-glucosamine + G00163 <=> UDP + G00164 (R05936, EC 2.4.1.224). Catalysed by alpha-1,4-N-acetylglucosaminyltransferase EXTL3: extl3.

Reaction sequence 2 (genes listed for only part of it)
Step 1: [Protein]-L-serine => (Xyl)1 (Ser)1. UDP-D-xylose + [Protein]-L-serine <=> UDP + G00154 (R05925, EC 2.4.2.26). Catalysed by protein xylosyltransferase: xylt2 (140714931), xylt1 (140735442).
Step 2: (Xyl)1 (Ser)1 => (Gal)1 (Xyl)1 (Ser)1. UDP-D-galactose + G00154 <=> UDP + G00155 (R05926, EC 2.4.1.133). Catalysed by xylosylprotein 4-beta-galactosyltransferase: b4galt7 (140739457).
Step 3: (Gal)1 (Xyl)1 (Ser)1 => (Gal)2 (Xyl)1 (Ser)1. UDP-D-galactose + G00155 <=> UDP + G00156 (R05927, EC 2.4.1.134). Catalysed by galactosylxylosylprotein 3-beta-galactosyltransferase: b3galt6 (140718332).
Step 4: (Gal)2 (Xyl)1 (Ser)1 => (Gal)2 (GlcA)1 (Xyl)1 (Ser)1. Reaction R05928. No gene is listed for this step.

Further reactions
* G00164 + UDP-D-glucuronate <=> G00165 + UDP (R10138, EC 2.4.1.225). Catalysed by glucuronyl/N-acetylglucosaminyl transferase EXT2: ext2.
* G00165 + UDP-N-acetyl-D-glucosamine <=> G13062 + UDP (R10139, EC 2.4.1.224). Catalysed by glucuronyl/N-acetylglucosaminyl transferase EXT2: ext2.

Other genes on the map
* glceb (140718620): heparosan-N-sulfate-glucuronate 5-epimerase [K01793; EC 5.1.3.17]
* hs2st1a (140736739): heparan sulfate 2-O-sulfotransferase HS2ST1 [K02513; EC 2.8.2.-]
* 140725390: heparan sulfate 6-O-sulfotransferase HS6ST1 [K02514; EC 2.8.2.-]
* ndst1b (140739128): heparan sulfate N-deacetylase/N-sulfotransferase NDST1 [K02576; EC 3.5.1.-, 2.8.2.8]
* ndst2a (140714392): heparan sulfate N-deacetylase/N-sulfotransferase NDST2 [K02577; EC 3.5.1.-, 2.8.2.8]
* ndst3 (140738072): heparan sulfate N-deacetylase/N-sulfotransferase NDST4 [K02579; EC 3.5.1.-, 2.8.2.8]
* 140735115: [heparan sulfate]-glucosamine 3-sulfotransferase 2 [K07808; EC 2.8.2.29]
* hs3st3l (140714548): [heparan sulfate]-glucosamine 3-sulfotransferase 3 [K07809; EC 2.8.2.30]
* 140714589: [heparan sulfate]-glucosamine 3-sulfotransferase 3 [K07809; EC 2.8.2.30]
* 140714593: [heparan sulfate]-glucosamine 3-sulfotransferase 3 [K07809; EC 2.8.2.30]
* 140733714: [heparan sulfate]-glucosamine 3-sulfotransferase 5 [K08104; EC 2.8.2.23]

This pathway is Glycosaminoglycan biosynthesis - heparan sulfate / heparin - Hemitrygon akajei (red stingray).
KEGG pathway haka00534
Class: Metabolism > Glycan biosynthesis and metabolism

Heparan sulfate (HS) and heparin (Hep) are glycosaminoglycans with repeating disaccharide units that consist of alternating residues of alpha-D-glucosamine (GlcN) and uronic acid, the latter being either beta-D-glucuronic acid (GlcA) or alpha-L-iduronic acid (IdoA). In these sugar residues, sulfation modification may be performed at various positions. Structural studies show that Hep possesses a higher degree of sulfation than HS. The biosynthesis of HS/Hep occurs with the addition of the first GlcNAc residue by EXTL3 glycosyltransferase after completion of tetrasaccharide linkage region attached to serine residue of a core protein. The chain polymeraization is then catalyzed by EXT1 and EXT2 transferases. As the chain polymerizes, HS/Hep undergoes a series of modification reactions including N-deacetylation, N-sulfation, epimerization, and subsequently O-sulfation. As final products of biosynthesis, HS is present in the form of hepran sulfate proteoglycan (HSPG) whereas Hep exists as a sugar chain without a core protein. The proteoglycan families with HS, as well as CS (chondroitin sulfate), DS (dermatan sulfate), and KS (keratan sulfate), are composed of two main types depending on the subcellular locations: cell membrane and extracellular matrix. HS/Hep has been shown to bind to a variety of molecules, such as growth factors, chemokines, morphogens, and extracellular matrix components.

Modules complete in this genome
* Glycosaminoglycan biosynthesis, heparan sulfate backbone (M00059)
